EMBL GEMs Cellulomonas fimi ATCC 484: Methylglyoxal Metabolism
Organism: Cellulomonas fimi ATCC 484
4 reactions and 6 genes.
The model file names no subsystems; reactions are grouped by the subsystem or pathway that their identifiers have in BiGG, VMH, KEGG or MetaCyc, so a group may be only a fragment of its pathway.

1. Hydroxyacylglutathione hydrolase (GLYOX), EC 3.1.2.6
   H2O + (R)-S-Lactoylglutathione -> Reduced glutathione + H+ + D-Lactate  (cytosol)
   Genes: WP_013771011.1

2. Lacaldehyde reductase (R-propane-1,2-diol forming) (LCARR), EC 1.1.1.77
   H+ + D-Lactaldehyde + NADH <-> (R)-Propane-1,2-diol + NAD+  (cytosol)
   Genes: WP_013769851.1

3. Methylglyoxal synthase (MGSA), EC 4.2.3.3
   Dihydroxyacetone phosphate -> Methylglyoxal + Phosphate  (cytosol)
   Genes: WP_013772735.1 (can also be spontaneous)

4. Aldose reductase (methylglyoxal) (ALR2), EC 1.1.1.-
   H+ + Methylglyoxal + NADPH -> Acetol + NADP+  (cytosol)
   Genes: WP_013769295.1 or WP_013772329.1 or WP_013772417.1

Genes: WP_013769295.1, WP_013772329.1, WP_013772417.1, WP_013771011.1, WP_013769851.1, WP_013772735.1